Drug metabolism - cytochrome P450 - Pieris napi (green-veined white)
KEGG pathway pnap00982
Organism: Pieris napi (green-veined white) (Eukaryotes > Animals > Insects > Lepidoptera)
Genes are placed on KEGG's reference pathway by orthology. The organism may not use every step.
Class: Metabolism > Xenobiotics biodegradation and metabolism

## Reactions
* Morphine (BAN) => Morphine-3-glucuronide. Morphine + UDP-glucuronate <=> Morphine-3-glucuronide + UDP (R08262, EC 2.4.1.17). Catalysed by glucuronosyltransferase: 125049093, 125049132, 125049204, 125049209, UGT47A1 (125052357), 125054123, UGT44A1 (125057277), 125058169.
* Morphine (BAN) => Morphine-6-glucuronide. Morphine + UDP-glucuronate <=> Morphine-6-glucuronide + UDP (R08263, EC 2.4.1.17). Catalysed by glucuronosyltransferase: 125049093, 125049132, 125049204, 125049209, UGT47A1, 125054123, UGT44A1, 125058169.
* Codeine (USP) => Codeine-6-glucuronide. UDP-glucuronate + Codeine <=> UDP + Codeine-6-glucuronide (R08261, EC 2.4.1.17). Catalysed by glucuronosyltransferase: 125049093, 125049132, 125049204, 125049209, UGT47A1, 125054123, UGT44A1, 125058169.
* Aldophosphamide => 4-Glutathionyl cyclophosphamide. Aldophosphamide + Glutathione <=> 4-Glutathionyl cyclophosphamide + H2O (R08280, EC 2.5.1.18). Catalysed by glutathione S-transferase: 125053607, 125053608, 125053609, GSTd2 (125057988), GSTd1 (125060299), 125061623, 125061712, 125061713, 125049168, 125054077, 125049158, 125057431, 125061614, 125062109; prostaglandin-H2 D-isomerase / glutathione transferase: 125060586, 125060587, 125060588, 125060589, 125060590, 125060583, 125060585.
* Aldophosphamide => Alcophosphamide. Aldophosphamide + NADH + H+ <=> Alcophosphamide + NAD+ (R08281, EC 1.1.1.1). Catalysed by S-(hydroxymethyl)glutathione dehydrogenase / alcohol dehydrogenase: Fdh (125057151).
* Aldophosphamide => Carboxyphosphamide. Aldophosphamide + NAD+ + H2O <=> Carboxyphosphamide + NADH + H+ (R08282, EC 1.2.1.5). Catalysed by aldehyde dehydrogenase (NAD(P)+): Aldh-III (125055621).
* Aldophosphamide => Carboxyphosphamide. Aldophosphamide + NADP+ + H2O <=> Carboxyphosphamide + NADPH + H+ (R08283, EC 1.2.1.5). Catalysed by aldehyde dehydrogenase (NAD(P)+): Aldh-III.
* 2-Phenyl-1,3-propanediol monocarbamate => 3-Carbamoyl-2-phenylpropionaldehyde. 2-Phenyl-1,3-propanediol monocarbamate + NAD+ <=> 3-Carbamoyl-2-phenylpropionaldehyde + NADH + H+ (R08306, EC 1.1.1.1). Catalysed by S-(hydroxymethyl)glutathione dehydrogenase / alcohol dehydrogenase: Fdh.
* 3-Carbamoyl-2-phenylpropionaldehyde => 3-Carbamoyl-2-phenylpropionic acid. 3-Carbamoyl-2-phenylpropionaldehyde + NAD+ + H2O <=> 3-Carbamoyl-2-phenylpropionic acid + NADH + H+ (R08307, EC 1.2.1.5). Catalysed by aldehyde dehydrogenase (NAD(P)+): Aldh-III.
* 4-Hydroxy-5-phenyltetrahydro-1,3-oxazin-2-one => 5-Phenyl-1,3-oxazinane-2,4-dione. 4-Hydroxy-5-phenyltetrahydro-1,3-oxazin-2-one + NAD+ <=> 5-Phenyl-1,3-oxazinane-2,4-dione + NADH + H+ (R08310, EC 1.1.1.1). Catalysed by S-(hydroxymethyl)glutathione dehydrogenase / alcohol dehydrogenase: Fdh.
